Organism: Ovis aries

Receptors in cell-cell communication lists:
- MAS1: listed by ConnectomeDB2025; inferred from the human pair; PMID 25068582
- NPFFR1: listed by ConnectomeDB2025; inferred from the human pair; PMID 11024015, 11481330, 12242085, 17011599
- NPFFR2: listed by ConnectomeDB2025; inferred from the human pair; PMID 10851242, 11024015, 11481330, 12609745

Ligand: NPFF